Purine nucleoside salvage in Aspergillus steynii IBT 23096

Class: Purine metabolism. Proteins placed by automatic annotation (unreviewed entries).

Member: purine-nucleoside phosphorylase (EC 2.4.2.1). Genes: P170DRAFT_456161 (A0A2I2G9J2)
  a purine D-ribonucleoside + phosphate = a purine nucleobase + alpha-D-ribose 1-phosphate [RHEA:19805]
